# Lysosome - Nicotiana tabacum (common tobacco)
KEGG pathway nta04142
Organism: Nicotiana tabacum (common tobacco) (Eukaryotes > Plants > Eudicots > Nightshade family)
Projected from a reference pathway through KEGG orthologs, so not all of it need apply to this organism.
Class: Cellular Processes > Transport and catabolism

## Genes
  107763311: putative 1-phosphatidylinositol-3-phosphate 5-kinase FAB1C [K00921; EC 2.7.1.150]
  107766204: putative 1-phosphatidylinositol-3-phosphate 5-kinase FAB1C [K00921; EC 2.7.1.150]
  107770585: putative 1-phosphatidylinositol-3-phosphate 5-kinase FAB1D [K00921; EC 2.7.1.150]
  107777281: 1-phosphatidylinositol-3-phosphate 5-kinase FAB1B-like [K00921; EC 2.7.1.150]
  107779577: 1-phosphatidylinositol-3-phosphate 5-kinase FAB1A-like [K00921; EC 2.7.1.150]
  107781803: putative 1-phosphatidylinositol-3-phosphate 5-kinase FAB1D [K00921; EC 2.7.1.150]
  107787697: putative 1-phosphatidylinositol-3-phosphate 5-kinase FAB1C [K00921; EC 2.7.1.150]
  107790510: putative 1-phosphatidylinositol-3-phosphate 5-kinase FAB1D [K00921; EC 2.7.1.150]
  107794631: putative 1-phosphatidylinositol-3-phosphate 5-kinase FAB1D [K00921; EC 2.7.1.150]
  107805475: 1-phosphatidylinositol-3-phosphate 5-kinase FAB1B-like [K00921; EC 2.7.1.150]
  107811404: 1-phosphatidylinositol-3-phosphate 5-kinase FAB1B-like [K00921; EC 2.7.1.150]
  107815166: putative 1-phosphatidylinositol-3-phosphate 5-kinase FAB1C [K00921; EC 2.7.1.150]
  107821235: 1-phosphatidylinositol-3-phosphate 5-kinase FAB1B-like [K00921; EC 2.7.1.150]
  107823115: 1-phosphatidylinositol-3-phosphate 5-kinase FAB1B-like [K00921; EC 2.7.1.150]
  107828814: putative 1-phosphatidylinositol-3-phosphate 5-kinase FAB1D [K00921; EC 2.7.1.150]
  107767515: triacylglycerol lipase 2-like [K01052; EC 3.1.1.13]
  107772428: triacylglycerol lipase 2-like [K01052; EC 3.1.1.13]
  107777322: triacylglycerol lipase 2-like [K01052; EC 3.1.1.13]
  107784891: triacylglycerol lipase 1 [K01052; EC 3.1.1.13]
  107789951: triacylglycerol lipase 2-like [K01052; EC 3.1.1.13]
  107790461: triacylglycerol lipase 2-like [K01052; EC 3.1.1.13]
  107812908: triacylglycerol lipase 2-like [K01052; EC 3.1.1.13]
  107824148: triacylglycerol lipase 2-like [K01052; EC 3.1.1.13]
  107825258: triacylglycerol lipase 2-like [K01052; EC 3.1.1.13]
  107831995: triacylglycerol lipase 2-like [K01052; EC 3.1.1.13]
  107761061: palmitoyl-protein thioesterase 1-like [K01074; EC 3.1.2.22]
  107761169: palmitoyl-protein thioesterase 1-like [K01074; EC 3.1.2.22]
  107761172: palmitoyl-protein thioesterase 1-like [K01074; EC 3.1.2.22]
  107776312: palmitoyl-protein thioesterase 1-like [K01074; EC 3.1.2.22]
  107776315: palmitoyl-protein thioesterase 1-like [K01074; EC 3.1.2.22]
  107781763: palmitoyl-protein thioesterase 1-like [K01074; EC 3.1.2.22]
  107818009: palmitoyl-protein thioesterase 1-like [K01074; EC 3.1.2.22]
  107781093: alpha-N-acetylglucosaminidase-like [K01205; EC 3.2.1.50]
  107793594: alpha-N-acetylglucosaminidase-like [K01205; EC 3.2.1.50]
  107811032: alpha-N-acetylglucosaminidase-like [K01205; EC 3.2.1.50]
  107823565: alpha-N-acetylglucosaminidase-like [K01205; EC 3.2.1.50]
  107781096: alpha-L-fucosidase 1-like [K01206; EC 3.2.1.51]
  107786977: alpha-L-fucosidase 1-like [K01206; EC 3.2.1.51]
  107801422: alpha-L-fucosidase 1-like [K01206; EC 3.2.1.51]
  107825697: alpha-L-fucosidase 1-like [K01206; EC 3.2.1.51]
  107783297: cathepsin B-like [K01363; EC 3.4.22.1]
  107783298: cathepsin B-like [K01363; EC 3.4.22.1]
  107830479: cathepsin B-like [K01363; EC 3.4.22.1]
  107830480: cathepsin B-like [K01363; EC 3.4.22.1]
  107775429: cysteine proteinase 3-like [K01366; EC 3.4.22.16]
  107779938: cysteine proteinase 3-like [K01366; EC 3.4.22.16]
  NTCP-23 (107784768): cysteine proteinase 3 [K01366; EC 3.4.22.16]
  107818105: cysteine proteinase 3-like [K01366; EC 3.4.22.16]
  CYS (107823208): cysteine proteinase 3-like [K01366; EC 3.4.22.16]
  NtVPE-2 (107759462): vacuolar-processing enzyme-like [K01369; EC 3.4.22.34]
  107763487: vacuolar-processing enzyme-like [K01369; EC 3.4.22.34]
  NtVPE-1b (107772757): vacuolar-processing enzyme gamma-isozyme-like [K01369; EC 3.4.22.34]
  107779843: vacuolar-processing enzyme-like [K01369; EC 3.4.22.34]
  lenS (107795055): vacuolar-processing enzyme [K01369; EC 3.4.22.34]
  107798049: vacuolar-processing enzyme-like [K01369; EC 3.4.22.34]
  107807347: vacuolar-processing enzyme-like [K01369; EC 3.4.22.34]
  pb3 (107807348): vacuolar-processing enzyme-like [K01369; EC 3.4.22.34]
  107807349: vacuolar-processing enzyme-like [K01369; EC 3.4.22.34]
  107809845: vacuolar-processing enzyme-like [K01369; EC 3.4.22.34]
  NtVPE-1a (107809847): vacuolar-processing enzyme-like [K01369; EC 3.4.22.34]
  107820875: vacuolar-processing enzyme-like [K01369; EC 3.4.22.34]
  107822625: vacuolar-processing enzyme-like [K01369; EC 3.4.22.34]
  NtVPE-3 (107824465): vacuolar-processing enzyme-like [K01369; EC 3.4.22.34]
  107830109: vacuolar-processing enzyme-like [K01369; EC 3.4.22.34]
  107830563: vacuolar-processing enzyme-like [K01369; EC 3.4.22.34]
  lenE1 (107832849): vacuolar-processing enzyme gamma-isozyme-like [K01369; EC 3.4.22.34]
  107760226: cysteine proteinase 15A-like [K01373; EC 3.4.22.41]
  107770604: cysteine proteinase 15A-like [K01373; EC 3.4.22.41]
  cpr2 (107787047): cysteine proteinase 15A-like [K01373; EC 3.4.22.41]
  107795478: cysteine proteinase RD19a-like [K01373; EC 3.4.22.41]
  107799707: cysteine proteinase RD19a-like [K01373; EC 3.4.22.41]
  107807655: cysteine proteinase 15A-like [K01373; EC 3.4.22.41]
  107780569: probable isoaspartyl peptidase/L-asparaginase 3 [K01444; EC 3.5.1.26]
  107795479: probable isoaspartyl peptidase/L-asparaginase 3 [K01444; EC 3.5.1.26]
  107783503: V-type proton ATPase subunit H-like [K02144]
  107828022: V-type proton ATPase subunit H-like [K02144]
  107782425: V-type proton ATPase catalytic subunit A-like [K02145; EC 7.1.2.2]
  107809443: V-type proton ATPase catalytic subunit A-like [K02145; EC 7.1.2.2]
  107818091: V-type proton ATPase catalytic subunit A [K02145; EC 7.1.2.2]
  107827110: V-type proton ATPase catalytic subunit A-like [K02145; EC 7.1.2.2]
  107761463: V-type proton ATPase subunit B2-like [K02147]
  107765413: V-type proton ATPase subunit B2 [K02147]
  107771530: V-type proton ATPase subunit B 2-like [K02147]
  107788603: V-type proton ATPase subunit B 2 [K02147]
  107805728: V-type proton ATPase subunit B2-like [K02147]
  107821330: V-type proton ATPase subunit B2 [K02147]
  107786211: V-type proton ATPase subunit D-like [K02149]
  107786463: V-type proton ATPase subunit D-like [K02149]
  107820819: V-type proton ATPase subunit D-like [K02149]
  107760017: V-type proton ATPase subunit E-like [K02150]
  107797040: V-type proton ATPase subunit E2-like [K02150]
  107808103: V-type proton ATPase subunit F [K02151]
  107805274: V-type proton ATPase subunit G 1 [K02152]
  107815612: V-type proton ATPase subunit G 1-like [K02152]
  107805324: V-type proton ATPase subunit e1-like [K02153]
  107779715: V-type proton ATPase subunit a2-like [K02154]
  107785482: V-type proton ATPase subunit a1-like [K02154]
  107795468: V-type proton ATPase subunit a2-like [K02154]
  107796568: V-type proton ATPase subunit a1-like [K02154]
  107799704: V-type proton ATPase subunit a2-like [K02154]
  107817550: V-type proton ATPase subunit a2-like [K02154]
  107817574: V-type proton ATPase subunit a2-like [K02154]
  107818994: V-type proton ATPase subunit a1-like [K02154]
  107819260: V-type proton ATPase subunit a1-like [K02154]
  107763072: V-type proton ATPase subunit c2 [K02155]
  CHC2 (107791617): clathrin heavy chain 2-like [K04646]
  107801015: clathrin heavy chain 1-like [K04646]
  107815033: clathrin heavy chain 1-like [K04646]
  107815448: clathrin heavy chain 1 [K04646]
  107826230: clathrin heavy chain 2-like [K04646]
  107805471: chloride channel protein CLC-c [K05016]
  107806583: chloride channel protein CLC-c [K05016]
  107819951: chloride channel protein CLC-c-like [K05016]
  107829519: chloride channel protein CLC-d isoform X1 [K05016]
  TOR (107776741): serine/threonine-protein kinase TOR-like [K07203; EC 2.7.11.1]
  107799667: serine/threonine-protein kinase TOR-like [K07203; EC 2.7.11.1]
  107766760: regulatory-associated protein of TOR 1-like [K07204]
  107770804: regulatory-associated protein of TOR 1-like [K07204]
  107790309: regulatory-associated protein of TOR 1-like [K07204]
  107796557: regulatory-associated protein of TOR 1-like [K07204]
  107759954: ras-related protein Rab7-like [K07897; EC 3.6.5.2]
  107762673: ras-related protein Rab7-like [K07897; EC 3.6.5.2]
  Nt-rab7c (107764770): ras-related protein Rab7-like [K07897; EC 3.6.5.2]
  Nt-rab7a (107774659): ras-related protein Rab7 [K07897; EC 3.6.5.2]
  107785073: ras-related protein Rab7-like [K07897; EC 3.6.5.2]
  107787247: ras-related protein Rab7-like [K07897; EC 3.6.5.2]
  107793441: ras-related protein RABG3f [K07897; EC 3.6.5.2]
  107795378: ras-related protein Rab7-like [K07897; EC 3.6.5.2]
  107815360: ras-related protein Rab7-like [K07897; EC 3.6.5.2]
  107820384: ras-related protein Rab7-like [K07897; EC 3.6.5.2]
  107823953: ras-related protein Rab7 [K07897; EC 3.6.5.2]
  107828863: ras-related protein RABG3f-like [K07897; EC 3.6.5.2]
  107767879: ADP-ribosylation factor-like protein 8B [K07955]
  NtARL8c (107774309): ADP-ribosylation factor-like protein 8B [K07955]
  107774821: ADP-ribosylation factor-like protein 8B [K07955]
  NtARL8b (107775057): ADP-ribosylation factor-like protein 8A [K07955]
  107784841: ADP-ribosylation factor-like protein 8A [K07955]
  107797219: ADP-ribosylation factor-like protein 8A [K07955]
  107797809: ADP-ribosylation factor-like protein 8A [K07955]
  107801514: ADP-ribosylation factor-like protein 8A [K07955]
  NtARL8d (107805634): ADP-ribosylation factor-like protein 8B [K07955]
  NtARL8a (107809831): ADP-ribosylation factor-like protein 8A [K07955]
  107794727: protein LST8 homolog [K08266]
  107814853: protein LST8 homolog [K08266]
  107765085: vesicle-associated membrane protein 714 [K08515]
  107767297: vesicle-associated membrane protein 711-like [K08515]
  107775789: vesicle-associated membrane protein 711 [K08515]
  107802062: vesicle-associated membrane protein 714-like [K08515]
  107802228: vesicle-associated membrane protein 711-like [K08515]
  107807938: vesicle-associated membrane protein 711-like [K08515]
  107815155: vesicle-associated membrane protein 722 [K08515]
  107758917: uncharacterized LOC107758917 [K10532; EC 2.3.1.78]
  107768052: heparan-alpha-glucosaminide N-acetyltransferase-like [K10532; EC 2.3.1.78]
  107773064: heparan-alpha-glucosaminide N-acetyltransferase-like [K10532; EC 2.3.1.78]
  107777642: heparan-alpha-glucosaminide N-acetyltransferase-like [K10532; EC 2.3.1.78]
  107782229: heparan-alpha-glucosaminide N-acetyltransferase-like [K10532; EC 2.3.1.78]
  107789973: heparan-alpha-glucosaminide N-acetyltransferase-like [K10532; EC 2.3.1.78]
  107801113: heparan-alpha-glucosaminide N-acetyltransferase-like [K10532; EC 2.3.1.78]
  107807680: heparan-alpha-glucosaminide N-acetyltransferase-like [K10532; EC 2.3.1.78]
  107808209: heparan-alpha-glucosaminide N-acetyltransferase-like [K10532; EC 2.3.1.78]
  107823441: heparan-alpha-glucosaminide N-acetyltransferase-like [K10532; EC 2.3.1.78]
  107826514: heparan-alpha-glucosaminide N-acetyltransferase-like [K10532; EC 2.3.1.78]
  107827132: heparan-alpha-glucosaminide N-acetyltransferase-like [K10532; EC 2.3.1.78]
  107827587: heparan-alpha-glucosaminide N-acetyltransferase-like [K10532; EC 2.3.1.78]
  107791928: telomere length regulation protein TEL2 homolog [K11137]
  107825418: telomere length regulation protein TEL2 homolog [K11137]
  107768030: AP-2 complex subunit alpha-1-like [K11824]
  107775474: AP-2 complex subunit alpha-1-like [K11824]
  107792655: AP-2 complex subunit alpha-1-like [K11824]
  107826292: AP-2 complex subunit alpha-1-like [K11824]
  107832578: AP-2 complex subunit alpha-1-like [K11824]
  107767042: AP-2 complex subunit mu-like [K11826]
  107808761: AP-2 complex subunit mu-like [K11826]
  107812244: AP-2 complex subunit mu-like [K11826]
  107812365: AP-2 complex subunit mu [K11826]
  107768459: AP-2 complex subunit sigma-like [K11827]
  107778170: AP-2 complex subunit sigma-like [K11827]
  107790580: AP-2 complex subunit sigma [K11827]
  107808731: AP-2 complex subunit sigma [K11827]
  107767083: beta-galactosidase 17-like [K12309; EC 3.2.1.23]
  107787323: beta-galactosidase 17 [K12309; EC 3.2.1.23]
  107763291: beta-hexosaminidase 3-like [K12373; EC 3.2.1.52]
  107803148: beta-hexosaminidase 2-like [K12373; EC 3.2.1.52]
  107820274: beta-hexosaminidase 1-like [K12373; EC 3.2.1.52]
  107820709: beta-hexosaminidase 2-like [K12373; EC 3.2.1.52]
  107821265: beta-hexosaminidase 1-like [K12373; EC 3.2.1.52]
  107824971: beta-hexosaminidase 3-like [K12373; EC 3.2.1.52]
  107777346: prosaposin-like [K12382]
  107792809: prosaposin-like [K12382]
  107812754: prosaposin-like [K12382]
  107816607: prosaposin-like [K12382]
  107774280: cystinosin homolog [K12386]
  107774715: cystinosin homolog [K12386]
  107811685: cystinosin homolog [K12386]
  107811686: cystinosin homolog [K12386]
  107816256: cystinosin homolog [K12386]
  107818374: cystinosin homolog [K12386]
  107773525: AP-1 complex subunit gamma-2-like [K12391]
  107790516: AP-1 complex subunit gamma-2-like [K12391]
  107808228: AP-1 complex subunit gamma-2-like [K12391]
  107810750: AP-1 complex subunit gamma-2-like [K12391]
  107816685: AP-1 complex subunit gamma-2 [K12391]
  107805886: beta-adaptin-like protein B [K12392]
  107832035: beta-adaptin-like protein B [K12392]
  107768126: AP-1 complex subunit mu-2 [K12393]
  107799731: AP-1 complex subunit mu-2-like [K12393]
  107808470: AP-1 complex subunit mu-2-like [K12393]
  107814454: AP-1 complex subunit mu-2-like [K12393]
  107816812: AP-1 complex subunit mu-2 [K12393]
  107828390: AP-1 complex subunit mu-2-like [K12393]
  107769310: AP-1 complex subunit sigma-1 [K12394]
  107829888: AP-1 complex subunit sigma-1-like [K12394]
  107778160: AP-3 complex subunit delta-like [K12396]
  107804890: AP-3 complex subunit delta-like [K12396]
  107803266: AP3-complex subunit beta-A-like [K12397]
  107831473: AP3-complex subunit beta-A-like [K12397]
  107778979: AP-3 complex subunit mu-like [K12398]
  107789986: AP-3 complex subunit mu-like [K12398]
  107769874: AP-3 complex subunit sigma-like [K12399]
  107789992: AP-3 complex subunit sigma-like [K12399]
  107811169: AP-3 complex subunit sigma-like [K12399]
  107814722: AP-3 complex subunit sigma-like [K12399]
  107776976: AP-4 complex subunit epsilon [K12400]
  107782050: AP-4 complex subunit epsilon-like [K12400]
  107825103: AP-4 complex subunit epsilon-like [K12400]
  107774321: AP-4 complex subunit mu [K12402]
  107784896: AP-4 complex subunit mu-like [K12402]
  107764602: AP-4 complex subunit sigma [K12403]
  107786156: AP-4 complex subunit sigma-like [K12403]
  107775933: amino acid transporter ANTL1-like [K14209]
  107778058: amino acid transporter ANTL1-like [K14209]
  107781193: amino acid transporter ANTL1-like [K14209]
  107781506: amino acid transporter ANTL2-like [K14209]
  107789520: amino acid transporter ANTL2-like [K14209]
  107799985: amino acid transporter ANTL2-like [K14209]
  107799987: amino acid transporter ANTL1-like [K14209]
  107828234: amino acid transporter ANTL1-like [K14209]
  107830055: amino acid transporter ANTL2-like [K14209]
  107831083: amino acid transporter ANTL1-like [K14209]
  107765970: purple acid phosphatase 17-like [K14379; EC 3.1.3.2]
  107777693: purple acid phosphatase 17-like [K14379; EC 3.1.3.2]
  107799288: purple acid phosphatase 17-like [K14379; EC 3.1.3.2]
  107801984: purple acid phosphatase 17-like [K14379; EC 3.1.3.2]
  107824707: purple acid phosphatase 3-like [K14379; EC 3.1.3.2]
  107824708: purple acid phosphatase 8-like [K14379; EC 3.1.3.2]
  107832097: purple acid phosphatase 8-like [K14379; EC 3.1.3.2]
  107832105: purple acid phosphatase 3-like [K14379; EC 3.1.3.2]
  107770138: protein NRT1/ PTR FAMILY 7.2-like [K14638]
  107771106: protein NRT1/ PTR FAMILY 8.1-like [K14638]
  107799729: protein NRT1/ PTR FAMILY 4.3-like [K14638]
  107817552: protein NRT1/ PTR FAMILY 8.1-like [K14638]
  107765688: equilibrative nucleotide transporter 1-like [K15014]
  107781585: equilibrative nucleotide transporter 3-like isoform X1 [K15014]
  107760212: biogenesis of lysosome-related organelles complex 1 subunit 2-like [K16750]
  107781677: biogenesis of lysosome-related organelles complex 1 subunit 2-like [K16750]
  107795417: vacuolar protein sorting-associated protein 26A [K18466]
  107828108: vacuolar protein sorting-associated protein 26A-like [K18466]
  107788086: vacuolar protein sorting-associated protein 29 [K18467]
  107826883: vacuolar protein sorting-associated protein 29-like [K18467]
  107829646: vacuolar protein sorting-associated protein 29 [K18467]
  107760603: vacuolar protein sorting-associated protein 35B-like [K18468]
  107761199: vacuolar protein sorting-associated protein 35B-like [K18468]
  107768374: vacuolar protein sorting-associated protein 35A-like [K18468]
  107771103: vacuolar protein sorting-associated protein 35A-like [K18468]
  107787849: vacuolar protein sorting-associated protein 35B-like [K18468]
  107789546: vacuolar protein sorting-associated protein 35A-like [K18468]
  107794919: vacuolar protein sorting-associated protein 35A-like [K18468]
  107816643: vacuolar protein sorting-associated protein 35B-like [K18468]
  107784083: uncharacterized protein LOC107784083 [K19022]
  107811229: uncharacterized protein LOC107811229 [K19022]
  107760083: AP-5 complex subunit mu isoform X1 [K19023]
  107820885: AP-5 complex subunit mu isoform X1 [K19023]
  107816601: uncharacterized protein LOC107816601 [K19025]
  107821056: uncharacterized protein LOC107821056 [K19025]
  107760795: uncharacterized protein LOC107760795 [K19026]
  107825144: uncharacterized protein LOC107825144 isoform X1 [K19026]
  107773091: uncharacterized protein LOC107773091 isoform X1 [K19027]
  107781681: uncharacterized protein LOC107781681 [K19027]
  107761376: putative vacuolar protein sorting-associated protein 13A [K19525]
  107790661: uncharacterized LOC107790661 [K19525]
  107795012: uncharacterized LOC107795012 [K19525]
  107798809: uncharacterized LOC107798809 [K19525]
  107820142: putative vacuolar protein sorting-associated protein 13A [K19525]
  107814755: vacuolar protein-sorting-associated protein 11 homolog [K20179]
  107819023: vacuolar protein-sorting-associated protein 11 homolog [K20179]
  107798004: protein VACUOLELESS1-like [K20180]
  107828785: protein VACUOLELESS1-like [K20180]
  107813064: vacuolar protein sorting-associated protein 18 homolog [K20181]
  107823199: vacuolar protein sorting-associated protein 18 homolog [K20181]
  107826915: vacuolar protein sorting-associated protein 18 homolog [K20181]
  107829786: vacuolar protein sorting-associated protein 18 homolog [K20181]
  107798867: vacuolar protein-sorting-associated protein 33 homolog [K20182]
  107822287: vacuolar protein-sorting-associated protein 33 homolog [K20182]
  107769880: vam6/Vps39-like protein [K20183]
  107777091: vam6/Vps39-like protein [K20183]
  107783405: vacuolar protein sorting-associated protein 41 homolog [K20184]
  107799899: vacuolar protein sorting-associated protein 41 homolog [K20184]
  107824904: vacuolar protein sorting-associated protein 41 homolog [K20184]
  107808423: biogenesis of lysosome-related organelles complex 1 subunit 1-like [K20185]
  107809990: biogenesis of lysosome-related organelles complex 1 subunit 1-like [K20185]
  107760182: uncharacterized LOC107760182 [K20403]
  107801993: uncharacterized LOC107801993 [K20403]
  107768702: oxysterol-binding protein-related protein 2A-like [K20456]
  107774019: oxysterol-binding protein-related protein 1B-like [K20456]
  107787842: oxysterol-binding protein-related protein 1C-like [K20456]
  107792215: oxysterol-binding protein-related protein 2A [K20456]
  107794447: oxysterol-binding protein-related protein 1B-like [K20456]
  107798386: oxysterol-binding protein-related protein 1C-like [K20456]
  107816402: oxysterol-binding protein-related protein 1C-like [K20456]
  107830012: oxysterol-binding protein-related protein 1B-like [K20456]
  107772887: kxDL motif-containing protein CG10681-like [K20818]
  107773130: kxDL motif-containing protein 1-like [K20818]
  107807861: kxDL motif-containing protein 1-like [K20818]
  107827834: beta-amylase 7-like [K20818]
  107807465: metal transporter Nramp2-like [K21398]
  107765460: phosphoinositide phosphatase SAC2-like [K22913; EC 3.1.3.-]
  107779193: phosphoinositide phosphatase SAC2-like [K22913; EC 3.1.3.-]
  107819653: phosphoinositide phosphatase SAC2-like [K22913; EC 3.1.3.-]
  107776002: uncharacterized LOC107776002 [K24155]
  107822286: uncharacterized LOC107822286 [K24155]
  107815439: uncharacterized LOC107815439 [K24738]
